Organism: Panicum hallii
Source: MapMan bin assignment (PLAZA 5.0)

Genes assigned to this bin (1):
- Pahal.8G121100

MapMan bin: RNA processing > RNA 5'-end capping > mRNA capping enzyme
Identifier: 16.1.1
Parent bin: RNA processing > RNA 5'-end capping
